L-arginine biosynthesis in Aquamicrobium aerolatum DSM 21857

Class: Amino-acid biosynthesis. Proteins placed by automatic annotation (unreviewed entries).

Sub-pathway: N(2)-acetyl-L-ornithine from L-glutamate
Step 1 of 4: amino-acid N-acetyltransferase (EC 2.3.1.1); glutamate N-acetyltransferase (EC 2.3.1.35). Genes: argJ (SAMN03080618_03037, A0A1I3RI13)
  L-glutamate + acetyl-CoA = N-acetyl-L-glutamate + CoA + H(+) [RHEA:24292]
  N(2)-acetyl-L-ornithine + L-glutamate = N-acetyl-L-glutamate + L-ornithine [RHEA:15349]
Step 2 of 4: acetylglutamate kinase (EC 2.7.2.8). Genes: argB (SAMN03080618_01556, A0A1I3LNX3)
  N-acetyl-L-glutamate + ATP = N-acetyl-L-glutamyl 5-phosphate + ADP [RHEA:14629]
Step 3 of 4: N-acetyl-gamma-glutamyl-phosphate reductase (EC 1.2.1.38). Genes: argC (SAMN03080618_03163, A0A1I3RTU4)
  N-acetyl-L-glutamate 5-semialdehyde + phosphate + NADP(+) = N-acetyl-L-glutamyl 5-phosphate + NADPH + H(+) [RHEA:21588]
Step 4 of 4: acetylornithine transaminase (EC 2.6.1.11). Genes: argD (SAMN03080618_00096, A0A1I3HBI9)
  N(2)-acetyl-L-ornithine + 2-oxoglutarate = N-acetyl-L-glutamate 5-semialdehyde + L-glutamate [RHEA:18049]

Sub-pathway: carbamoyl phosphate from bicarbonate
Step 1 of 1: carbamoyl-phosphate synthase (glutamine-hydrolyzing) (EC 6.3.5.5). Genes: carA (SAMN03080618_01223, A0A1I3KJD4)
  hydrogencarbonate + L-glutamine + 2 ATP + H2O = carbamoyl phosphate + L-glutamate + 2 ADP + phosphate + 2 H(+) [RHEA:18633]
  L-glutamine + H2O = L-glutamate + NH4(+) [RHEA:15889]
Step 1 of 1: carbamoyl-phosphate synthase (glutamine-hydrolyzing) (EC 6.3.5.5); carbamoyl-phosphate synthase (ammonia) (EC 6.3.4.16). Genes: carB (SAMN03080618_01232, A0A1I3KK18)
  hydrogencarbonate + L-glutamine + 2 ATP + H2O = carbamoyl phosphate + L-glutamate + 2 ADP + phosphate + 2 H(+) [RHEA:18633]
  hydrogencarbonate + NH4(+) + 2 ATP = carbamoyl phosphate + 2 ADP + phosphate + 2 H(+) [RHEA:18029]

Sub-pathway: L-arginine from L-ornithine and carbamoyl phosphate
Step 2 of 3: argininosuccinate synthase (EC 6.3.4.5). Genes: argG (SAMN03080618_00658, A0A1I3IUG6)
  L-citrulline + L-aspartate + ATP = 2-(N(omega)-L-arginino)succinate + AMP + diphosphate + H(+) [RHEA:10932]
Step 3 of 3: argininosuccinate lyase (EC 4.3.2.1). Genes: argH (SAMN03080618_02596, A0A1I3QAA3)
  2-(N(omega)-L-arginino)succinate = fumarate + L-arginine [RHEA:24020]
